EMBL GEMs Halomonas salina B6: Alanine and Aspartate Metabolism
Organism: Halomonas salina B6
8 reactions and 10 genes.
The model file names no subsystems; reactions are grouped by the subsystem or pathway that their identifiers have in BiGG, VMH, KEGG or MetaCyc, so a group may be only a fragment of its pathway.

- L-Alanine <=> D-Alanine in the cytosol. Alanine racemase (EC 5.1.1.1), encoded by WP_040184647.1.
- 2-Oxoglutarate + L-Alanine <=> L-Glutamate + Pyruvate in the cytosol. L-alanine transaminase (EC 2.6.1.2), encoded by WP_040183925.1 or WP_040186015.1.
- 2-Oxoglutarate + L-Aspartate <=> L-Glutamate + Oxaloacetate in the cytosol. Aspartate transaminase (EC 2.6.1.1), encoded by WP_040183387.1 or WP_040183925.1 or WP_040186367.1.
- 4-Phospho-L-aspartate + H+ + Nicotinamide adenine dinucleotide phosphate - reduced => L-Aspartate 4-semialdehyde + Nicotinamide adenine dinucleotide phosphate + Phosphate in the cytosol. Aspartate semialdehyde dehydrogenase  irreversible (EC 1.2.1.11), encoded by WP_040186343.1.
- L-Asparagine + H2O => L-Aspartate + Ammonium in the periplasm. L-asparaginase (EC 3.5.1.38), encoded by WP_040186426.1 or WP_040186982.1.
- L-Asparagine + H2O => L-Aspartate + Ammonium in the cytosol. L-asparaginase (EC 3.5.1.38), encoded by WP_040186426.1 or WP_040186982.1.
- L-Aspartate + ATP + L-Glutamine + H2O => AMP + L-Asparagine + L-Glutamate + H+ + Diphosphate in the cytosol. Asparagine synthase (glutamine-hydrolysing) (EC 6.3.5.4), encoded by WP_040186299.1.
- L-Aspartate + H2O + O2 => Hydrogen peroxide + Ammonium + Oxaloacetate in the cytosol. L-aspartate oxidase (EC 1.4.3.2), encoded by WP_040187187.1.